# Other glycan degradation - Sinorhizobium garamanticum
KEGG pathway egi00511
Organism: Sinorhizobium garamanticum (Prokaryotes > Bacteria > Alphaproteobacteria > Sinorhizobium)
Projected from a reference pathway through KEGG orthologs, so not all of it need apply to this organism.
Class: Metabolism > Glycan biosynthesis and metabolism

Genes:
  PZN02_005497: glycoside hydrolase family 2 protein [K01190; EC 3.2.1.23]
  PZN02_005832: beta-N-acetylhexosaminidase [K12373; EC 3.2.1.52]
  PZN02_003176: glycoside hydrolase family 2 protein [K01192; EC 3.2.1.25]
